Prephenate biosynthesis in Glarea lozoyensis ATCC 20868

Class: Metabolic intermediate biosynthesis. Proteins placed by automatic annotation (unreviewed entries).

Sub-pathway: prephenate from chorismate
Step 1 of 1: chorismate mutase (EC 5.4.99.5). Genes: GLAREA_07639 (S3D3X2)
  chorismate = prephenate [RHEA:13897]
